Nucleotide metabolism > purines > catabolism > guanosine deaminase (GSDA)
Acer truncatum, MapMan bin assignment (PLAZA 5.0)

Identifier: 6.1.5.2
Parent bin: Nucleotide metabolism > purines > catabolism

Genes assigned to this bin (4):
- Atru.chr2.720
- Atru.chr2.721
- Atru.chr4.3182
- Atru.chr2.722
